Organism: Vigna radiata

Inferred computationally, by protein orthology, from the curated rice pathway; names of forms and residue numbers follow that pathway's proteins.

Steps, following the curated links (steps without a link are placed after those that make their inputs):

Step 1. 4,4-dimethyl-5alpha-cholesta-8,24-dien-3-beta-ol+NAD(P)H+O2->4alpha-hydroxymethyl-4beta-methyl-5alpha-cholesta-8,24-dien-3beta-ol+NAD(P)++H2O
Inputs: 4,4-dimethyl-5alpha-cholesta-8,24-dien-3-beta-ol + NAD(P)H + O2
Outputs: 4alpha-hydroxymethyl-4beta-methyl-5alpha-cholesta-8,24-dien-3beta-ol + NAD(P)+ + H2O
Location: cytosol
Where:
  NAD(P)H = any of NADH, NADPH
  NAD(P)+ = any of NAD+, NADP+
Leads to: step 2

Step 2. 4alpha-hydroxymethyl-4beta-methyl-5alpha-cholesta-8,24-dien-3beta-ol+NAD(P)H+O2->4alpha-formyl-4beta-methyl-5alpha-cholesta-8,24-dien-3beta-ol+NAD(P)++H2O
Inputs: 4alpha-hydroxymethyl-4beta-methyl-5alpha-cholesta-8,24-dien-3beta-ol + O2 + NAD(P)H
Outputs: 4alpha-formyl-4beta-methyl-5alpha-cholesta-8,24-dien-3beta-ol + NAD(P)+ + 2 H2O
Location: cytosol
Leads to: step 3

Step 3. 4alpha-formyl-4beta-methyl-5alpha-cholesta-8,24-dien-3beta-ol+NAD(P)H+O2->4alpha-carboxy-4beta-methyl-5alpha-cholesta-8,24-dien-3beta-ol+NAD(P)++H2O
Inputs: 4alpha-formyl-4beta-methyl-5alpha-cholesta-8,24-dien-3beta-ol + NAD(P)H + O2
Outputs: 4alpha-carboxy-4beta-methyl-5alpha-cholesta-8,24-dien-3beta-ol + NAD(P)+ + H2O
Location: cytosol
Catalyst: Homologues of fatty acid hydroxylase (LOC_OS11G48020.1), C-4 methylsterol oxidase activity (EC 1.14.18.9)
Where:
  Homologues of fatty acid hydroxylase (LOC_OS11G48020.1) = any of LOC106755866, LOC106776423

Step 4. 4-alpha-methyl zymosterol+NAD(P)H+O2->4alpha-hydroxymethyl-5alpha-cholesta-8,24-dien-3beta-ol+NAD(P)++H2O
Inputs: 4-alpha-methyl zymosterol + NAD(P)H + O2
Outputs: 4alpha-hydroxymethyl-5alpha-cholesta-8,24-dien-3beta-ol + NAD(P)+ + H2O
Location: cytosol
Leads to: step 5

Step 5. 4alpha-hydroxymethyl-5alpha-cholesta-8,24-dien-3beta-ol+NAD(P)H+O2->4alpha-formyl-5alpha-cholesta-8,24-dien-3beta-ol+NAD(P)++H2O
Inputs: 4alpha-hydroxymethyl-5alpha-cholesta-8,24-dien-3beta-ol + NAD(P)H + O2
Outputs: 4alpha-formyl-5alpha-cholesta-8,24-dien-3beta-ol + NAD(P)+ + 2 H2O
Location: cytosol
Leads to: step 6

Step 6. 4alpha-formyl-5alpha-cholesta-8,24-dien-3beta-ol+NAD(P)H+O2->4alpha-carboxy-5alpha-cholesta-8,24-dien-3beta-ol+NAD(P)++H2O
Inputs: 4alpha-formyl-5alpha-cholesta-8,24-dien-3beta-ol + NAD(P)H + O2
Outputs: 4alpha-carboxy-5alpha-cholesta-8,24-dien-3beta-ol + NAD(P)+ + H2O
Location: cytosol

Step 7. Farnesyl-diphosphate farnesyltransferase
Inputs: FAPP
Outputs: PPi + PSQPP
Location: cytosol
Catalyst: LOC106756236, obsolete farnesyl-diphosphate farnesyltransferase activity (EC 2.5.1.21)
Where:
  FAPP = 2-trans,6-trans-farnesyl diphosphate(3-)
  PSQPP = presqualene diphosphate
Leads to: step 8

Step 8. presqualene diphosphate+NAD(P)H->squalene+NAD(P)++diphosphate
Inputs: PSQPP + NAD(P)H
Outputs: SQNE + NAD(P)+ + PPi
Location: cytosol
Catalyst: LOC106756236, obsolete farnesyl-diphosphate farnesyltransferase activity (EC 2.5.1.21)
Where:
  SQNE = squalene

Step 9. zymosterol->5alpha-cholesta-7,24-dien-3beta-ol
Inputs: ZSOL
Outputs: 5alpha-cholesta-7,24-dien-3beta-ol
Location: cytosol
Catalyst: LOC106764066, cholestenol delta-isomerase activity (EC 5.3.3.5)
Where:
  ZSOL = zymosterol

Genes (4): LOC106755866, LOC106756236, LOC106764066, LOC106776423

Name of the pathway: Cholesterol biosynthesis I
Plant Reactome R-VRA-1119559; GO: obsolete cholesterol biosynthetic process via lathosterol (GO:0033490)

Parent pathway: Fatty acid and lipid metabolism